A KEGG organism pathway
Organism: Candidatus Profftia tarda (Prokaryotes > Bacteria > Enterobacteria > Profftia)
Genes are placed on KEGG's reference pathway by orthology. The organism may not use every step.
Only part of this genome's gene assignments is listed here.

Reactions
Pyridoxal => Pyridoxal phosphate. ATP + Pyridoxal <=> ADP + Pyridoxal phosphate (R00174, EC 2.7.1.35). Catalysed by pyridoxine kinase: pdxY (PROFFT_A_00770).
Pyridoxine => Pyridoxine phosphate. ATP + Pyridoxine <=> ADP + Pyridoxine phosphate (R01909, EC 2.7.1.35). Catalysed by pyridoxine kinase: pdxY.
Pyridoxamine => Pyridoxamine phosphate. ATP + Pyridoxamine <=> ADP + Pyridoxamine phosphate (R02493, EC 2.7.1.35). Catalysed by pyridoxine kinase: pdxY.

This pathway is Vitamin B6 metabolism - Candidatus Profftia tarda.
KEGG pathway ptf00750
Class: Metabolism > Metabolism of cofactors and vitamins
